L-valine biosynthesis in Flintibacter hominis

Class: Amino-acid biosynthesis. Proteins placed by automatic annotation (unreviewed entries).

Sub-pathway: L-valine from pyruvate
Step 1 of 4: acetolactate synthase (EC 2.2.1.6). Genes: ilvB (H8S11_08580, A0A8J6J1Z0), ilvN (H8S11_08565, A0A8J6J8R0), ilvB (H8S11_08570, A0A8J6J9G1), ilvN (H8S11_08575, A0A8J6JAD2)
  2 pyruvate + H(+) = (2S)-2-acetolactate + CO2 [RHEA:25249]
Step 2 of 4: ketol-acid reductoisomerase (NADP(+)) (EC 1.1.1.86); ketol-acid reductoisomerase [NAD(P)(+)] (EC 1.1.1.383). Genes: ilvC (H8S11_08560, A0A8J6IY76)
  (2R)-2,3-dihydroxy-3-methylbutanoate + NADP(+) = (2S)-2-acetolactate + NADPH + H(+) [RHEA:22068]
  (2R,3R)-2,3-dihydroxy-3-methylpentanoate + NADP(+) = (S)-2-ethyl-2-hydroxy-3-oxobutanoate + NADPH + H(+) [RHEA:13493]
Step 3 of 4: dihydroxy-acid dehydratase (EC 4.2.1.9). Genes: ilvD (H8S11_10865, A0A8J6M7J2)
  (2R,3R)-2,3-dihydroxy-3-methylpentanoate = (S)-3-methyl-2-oxopentanoate + H2O [RHEA:27694]
  (2R)-2,3-dihydroxy-3-methylbutanoate = 3-methyl-2-oxobutanoate + H2O [RHEA:24809]
Step 4 of 4: branched-chain-amino-acid transaminase (EC 2.6.1.42). Genes: H8S11_04230 (A0A8J6J8U0)
  L-isoleucine + 2-oxoglutarate = (S)-3-methyl-2-oxopentanoate + L-glutamate [RHEA:24801]
  L-valine + 2-oxoglutarate = 3-methyl-2-oxobutanoate + L-glutamate [RHEA:24813]
  L-leucine + 2-oxoglutarate = 4-methyl-2-oxopentanoate + L-glutamate [RHEA:18321]
